A KEGG organism pathway
Organism: Horticoccus luteus (Prokaryotes > Bacteria > Verrucomicrobiota > Horticoccus)
Genes are placed on KEGG's reference pathway by orthology. The organism may not use every step.

[Reaction sequence 1]
(1) L-Glutamate => N-Acetyl-L-glutamate. Acetyl-CoA + L-Glutamate <=> CoA + N-Acetyl-L-glutamate (R00259, EC 2.3.1.1). Catalysed by glutamate N-acetyltransferase / amino-acid N-acetyltransferase: K0B96_01565; amino-acid N-acetyltransferase: argA (K0B96_06175); N-acetylglutamate synthase: K0B96_10240.
(2) N-Acetyl-L-glutamate => N-Acetyl-L-glutamate 5-phosphate. ATP + N-Acetyl-L-glutamate <=> ADP + N-Acetyl-L-glutamate 5-phosphate (R02649, EC 2.7.2.8). Catalysed by acetylglutamate kinase: argB (K0B96_01570).
(3) N-Acetyl-L-glutamate 5-phosphate => N-Acetyl-L-glutamate 5-semialdehyde. N-Acetyl-L-glutamate 5-semialdehyde + Orthophosphate + NADP+ <=> N-Acetyl-L-glutamate 5-phosphate + NADPH + H+ (R03443, EC 1.2.1.38). Catalysed by N-acetyl-gamma-glutamyl-phosphate reductase: argC (K0B96_01555).
(4) N-Acetyl-L-glutamate 5-semialdehyde => N-Acetylornithine. N-Acetylornithine + 2-Oxoglutarate <=> N-Acetyl-L-glutamate 5-semialdehyde + L-Glutamate (R02283, EC 2.6.1.11). Catalysed by acetylornithine/N-succinyldiaminopimelate aminotransferase: K0B96_01575.
(5) N-Acetylornithine => L-Ornithine. N-Acetylornithine + H2O <=> Acetate + L-Ornithine (R00669, EC 3.5.1.16). Catalysed by acetylornithine deacetylase: K0B96_11820. Alternatively: N-Acetylornithine + L-Glutamate <=> L-Ornithine + N-Acetyl-L-glutamate (R02282, EC 2.3.1.35). Catalysed by glutamate N-acetyltransferase / amino-acid N-acetyltransferase: K0B96_01565.

[Reaction sequence 2]
(1) Carbamoyl phosphate + L-Ornithine => L-Citrulline. Carbamoyl phosphate + L-Ornithine <=> Orthophosphate + L-Citrulline (R01398, EC 2.1.3.3). Catalysed by ornithine carbamoyltransferase: argF (K0B96_01600).
(2) L-Citrulline + L-Aspartate => N-(L-Arginino)succinate. ATP + L-Citrulline + L-Aspartate <=> AMP + Diphosphate + N-(L-Arginino)succinate (R01954, EC 6.3.4.5). Catalysed by argininosuccinate synthase: K0B96_01605.
(3) N-(L-Arginino)succinate => L-Arginine + Fumarate. N-(L-Arginino)succinate <=> Fumarate + L-Arginine (R01086, EC 4.3.2.1). Catalysed by argininosuccinate lyase: argH (K0B96_13905).

[Reaction sequence 3 (genes listed for only part of it)]
(1) Ammonia => L-Glutamine. ATP + L-Glutamate + Ammonia <=> ADP + Orthophosphate + L-Glutamine (R00253, EC 6.3.1.2). Catalysed by glutamine synthetase: K0B96_04530.
(2) L-Glutamine => Carbamoyl phosphate. 2 ATP + L-Glutamine + HCO3- + H2O <=> 2 ADP + Orthophosphate + L-Glutamate + Carbamoyl phosphate (R00575, EC 6.3.5.5). Catalysed by carbamoyl-phosphate synthase large subunit: K0B96_09215, carB (K0B96_12180); carbamoyl-phosphate synthase small subunit: carA (K0B96_14390).
(3) Carbamoyl phosphate => L-Citrulline. Reaction R01398 (argF), as in step 1 of reaction sequence 2.
(4) L-Citrulline => N-(L-Arginino)succinate. Reaction R01954 (K0B96_01605), as in step 2 of reaction sequence 2.
(5) N-(L-Arginino)succinate => L-Arginine. Reaction R01086 (argH), as in step 3 of reaction sequence 2.
(6) L-Arginine => CO2 + Ammonia. Reaction R13308. No gene is listed for this step.

[Further reactions]
* N-Acetyl-L-citrulline => L-Citrulline. N-Acetyl-L-citrulline + H2O <=> Acetate + L-Citrulline (R09107, EC 3.5.1.16). Catalysed by acetylornithine deacetylase: K0B96_11820.
* L-Glutamate <=> Ammonia. L-Glutamate + NAD+ + H2O <=> 2-Oxoglutarate + Ammonia + NADH + H+ (R00243, EC 1.4.1.3). Catalysed by glutamate dehydrogenase (NAD(P)+): K0B96_08680.
* L-Glutamate <=> Ammonia. L-Glutamate + NADP+ + H2O <=> 2-Oxoglutarate + Ammonia + NADPH + H+ (R00248, EC 1.4.1.3, 1.4.1.4). Catalysed by glutamate dehydrogenase (NAD(P)+): K0B96_08680; glutamate dehydrogenase (NADP+): gdhA (K0B96_16655).
* L-Glutamine => Ammonia. L-Glutamine + H2O <=> L-Glutamate + Ammonia (R00256, EC 6.3.5.5). Catalysed by carbamoyl-phosphate synthase large subunit: K0B96_09215, carB; carbamoyl-phosphate synthase small subunit: carA.
* 2-Oxoglutarate => L-Glutamate. L-Aspartate + 2-Oxoglutarate <=> Oxaloacetate + L-Glutamate (R00355, EC 2.6.1.1). Catalysed by aspartate aminotransferase: K0B96_08240.

This pathway is Arginine biosynthesis - Horticoccus luteus.
KEGG pathway ole00220
Class: Metabolism > Amino acid metabolism

[Modules complete in this genome]
* Ornithine biosynthesis, glutamate => ornithine (M00028)
* Arginine biosynthesis, ornithine => arginine (M00844)
